L-proline biosynthesis in Streptomyces zinciresistens K42

Class: Amino-acid biosynthesis. Proteins placed by automatic annotation (unreviewed entries).

Sub-pathway: L-glutamate 5-semialdehyde from L-glutamate
Step 1 of 2: glutamate 5-kinase (EC 2.7.2.11). Genes: proB (SZN_07038, G2G7E5)
  L-glutamate + ATP = L-glutamyl 5-phosphate + ADP [RHEA:14877]
Step 2 of 2: glutamate-5-semialdehyde dehydrogenase (EC 1.2.1.41). Genes: proA (SZN_07048, G2G7E7)
  L-glutamate 5-semialdehyde + phosphate + NADP(+) = L-glutamyl 5-phosphate + NADPH + H(+) [RHEA:19541]

Sub-pathway: L-proline from L-glutamate 5-semialdehyde
Step 1 of 1: pyrroline-5-carboxylate reductase (EC 1.5.1.2). Genes: proC (SZN_35232, G2GNE1)
  L-proline + NADP(+) = (S)-1-pyrroline-5-carboxylate + NADPH + 2 H(+) [RHEA:14109]
  L-proline + NAD(+) = (S)-1-pyrroline-5-carboxylate + NADH + 2 H(+) [RHEA:14105]

Not placed at a step:
Other members. Genes: SZN_23691 (G2GGV4)
